Nutrient uptake
Cucumis sativus L., MapMan bin assignment (PLAZA 5.0)

Identifier: 25
Child terms with annotated genes: Nutrient uptake > nitrogen assimilation (39); Nutrient uptake > sulfur assimilation (11); Nutrient uptake > phosphorus assimilation (28); Nutrient uptake > metal homeostasis (61)

Nutrient uptake > nitrogen assimilation (39):
- CsaV3_7G030560
- CsaV3_5G034020
- CsaV3_3G018610
- CsaV3_3G021030
- CsaV3_3G040230
- CsaV3_3G013840
- CsaV3_4G027010
- CsaV3_3G002970
- CsaV3_5G023370
- CsaV3_6G004690
- CsaV3_4G013270
- CsaV3_2G026780
- CsaV3_5G005130
- CsaV3_3G047470
- CsaV3_1G013270
- CsaV3_1G008000
- CsaV3_3G044050
- CsaV3_4G028560
- CsaV3_1G013360
- CsaV3_5G023350
- CsaV3_5G004050
- CsaV3_4G004380
- CsaV3_2G032340
- CsaV3_6G043170
- CsaV3_5G031350
- CsaV3_5G023920
- CsaV3_3G027930
- CsaV3_6G003320
- CsaV3_2G016780
- CsaV3_1G008910
- CsaV3_6G043140
- CsaV3_3G048330
- CsaV3_6G008620
- CsaV3_4G034130
- CsaV3_4G006840
- CsaV3_2G030560
- CsaV3_1G013370
- CsaV3_2G026760
- CsaV3_6G043150

Nutrient uptake > sulfur assimilation (11):
CsaV3_1G010690, CsaV3_1G013880, CsaV3_1G042860, CsaV3_2G013360, CsaV3_2G034140, CsaV3_3G012820, CsaV3_3G043250, CsaV3_3G045740, CsaV3_4G000200, CsaV3_6G044100, CsaV3_6G048960

Nutrient uptake > phosphorus assimilation (28):
- CsaV3_1G030190
- CsaV3_1G045130
- CsaV3_2G002890
- CsaV3_2G012790
- CsaV3_2G016190
- CsaV3_2G032800
- CsaV3_3G010950
- CsaV3_3G011910
- CsaV3_3G012130
- CsaV3_3G012150
- CsaV3_3G021860
- CsaV3_3G021870
- CsaV3_3G022350
- CsaV3_3G028240
- CsaV3_3G038390
- CsaV3_3G046460
- CsaV3_4G037610
- CsaV3_5G025280
- CsaV3_5G032990
- CsaV3_5G033010
- CsaV3_5G033820
- CsaV3_5G038190
- CsaV3_5G038200
- CsaV3_5G038220
- CsaV3_6G003610
- CsaV3_6G009000
- CsaV3_6G050140
- CsaV3_7G029190

Nutrient uptake > metal homeostasis (61):
- CsaV3_1G002260
- CsaV3_1G003960
- CsaV3_1G007530
- CsaV3_1G011300
- CsaV3_1G030110
- CsaV3_1G031480
- CsaV3_1G034650
- CsaV3_1G035760
- CsaV3_1G035770
- CsaV3_1G038260
- CsaV3_2G007080
- CsaV3_2G007090
- CsaV3_2G015700
- CsaV3_2G024430
- CsaV3_2G024450
- CsaV3_2G024460
- CsaV3_2G033690
- CsaV3_2G033710
- CsaV3_2G035250
- CsaV3_3G006820
- CsaV3_3G012210
- CsaV3_3G014040
- CsaV3_3G017380
- CsaV3_3G019630
- CsaV3_3G022870
- CsaV3_3G022920
- CsaV3_3G026880
- CsaV3_3G027090
- CsaV3_3G031450
- CsaV3_3G032150
- CsaV3_3G034410
- CsaV3_3G041860
- CsaV3_4G024250
- CsaV3_4G025720
- CsaV3_4G026660
- CsaV3_4G029740
- CsaV3_4G029750
- CsaV3_5G001690
- CsaV3_5G001700
- CsaV3_5G006150
- CsaV3_5G010460
- CsaV3_5G014530
- CsaV3_5G027930
- CsaV3_5G027940
- CsaV3_5G034480
- CsaV3_5G035570
- CsaV3_6G004160
- CsaV3_6G008030
- CsaV3_6G014370
- CsaV3_6G031870
- CsaV3_6G037460
- CsaV3_6G044560
- CsaV3_6G044570
- CsaV3_6G044580
- CsaV3_6G047120
- CsaV3_7G001240
- CsaV3_7G007460
- CsaV3_7G008120
- CsaV3_7G016200
- CsaV3_7G031060
- CsaV3_UNG229040
